Methane metabolism - Fusarium verticillioides
KEGG pathway fvr00680
Organism: Fusarium verticillioides (Eukaryotes > Fungi > Ascomycetes > Sordariomycetes)
The steps and any description are KEGG's general ones. This genome's genes are matched to them by orthology.
Class: Metabolism > Energy metabolism

[Formaldehyde assimilation, xylulose monophosphate pathway (module M00344, complete in this genome)]
1. Formaldehyde => Glycerone. D-Xylulose 5-phosphate + Formaldehyde <=> D-Glyceraldehyde 3-phosphate + Glycerone (R01440, EC 2.2.1.3). Catalysed by dihydroxyacetone synthase: FVEG_09977, FVEG_10248.
2. Glycerone => Glycerone phosphate. ATP + Glycerone <=> ADP + Glycerone phosphate (R01011, EC 2.7.1.29). Catalysed by triose/dihydroxyacetone kinase / FAD-AMP lyase (cyclizing): FVEG_08163, FVEG_10244.
3. Glycerone phosphate <=> D-Fructose 1,6-bisphosphate. D-Fructose 1,6-bisphosphate <=> Glycerone phosphate + D-Glyceraldehyde 3-phosphate (R01068, EC 4.1.2.13). Catalysed by fructose-bisphosphate aldolase, class II: FVEG_07455, FVEG_08924.
4. D-Fructose 1,6-bisphosphate => D-Fructose 6-phosphate. D-Fructose 1,6-bisphosphate + H2O <=> D-Fructose 6-phosphate + Orthophosphate (R00762, EC 3.1.3.11). Catalysed by fructose-1,6-bisphosphatase I: FVEG_03829.

[Serine biosynthesis, glycerate-3P => serine (module M00020, complete in this genome)]
1. 3-Phospho-D-glycerate => 3-Phosphonooxypyruvate. 3-Phospho-D-glycerate + NAD+ <=> 3-Phosphonooxypyruvate + NADH + H+ (R01513, EC 1.1.1.95). Catalysed by D-3-phosphoglycerate dehydrogenase / 2-oxoglutarate reductase: FVEG_04031, FVEG_07790.
2. 3-Phosphonooxypyruvate => O-Phospho-L-serine. O-Phospho-L-serine + 2-Oxoglutarate <=> 3-Phosphonooxypyruvate + L-Glutamate (R04173, EC 2.6.1.52). Catalysed by phosphoserine aminotransferase: FVEG_04880.
3. O-Phospho-L-serine => L-Serine. O-Phospho-L-serine + H2O <=> L-Serine + Orthophosphate (R00582, EC 3.1.3.3). Catalysed by phosphoserine phosphatase: FVEG_02203.

[Further reactions]
- Glycine => L-Serine. 5,10-Methylenetetrahydrofolate + Glycine + H2O <=> Tetrahydrofolate + L-Serine (R00945, EC 2.1.2.1). Catalysed by glycine hydroxymethyltransferase: FVEG_02339, FVEG_02585, FVEG_04963.
- L-Serine => Hydroxypyruvate. L-Serine + Glyoxylate <=> Hydroxypyruvate + Glycine (R00588, EC 2.6.1.45). Catalysed by alanine-glyoxylate transaminase / serine-glyoxylate transaminase / serine-pyruvate transaminase: FVEG_11573.
- 2-Phospho-D-glycerate <=> Phosphoenolpyruvate. 2-Phospho-D-glycerate <=> Phosphoenolpyruvate + H2O (R00658, EC 4.2.1.11). Catalysed by enolase 1/2/3: FVEG_01481.
- Acetate <=> Acetyl phosphate. ATP + Acetate <=> ADP + Acetyl phosphate (R00315, EC 2.7.2.1). Catalysed by acetate kinase: FVEG_14837.
- Acetate <=> Acetyl-CoA. ATP + Acetate + CoA <=> AMP + Diphosphate + Acetyl-CoA (R00235, EC 6.2.1.1). Catalysed by acetyl-CoA synthetase: FVEG_00781, FVEG_09899.
- D-Fructose 6-phosphate => D-Fructose 1,6-bisphosphate. ATP + D-Fructose 6-phosphate <=> ADP + D-Fructose 1,6-bisphosphate (R00756, EC 2.7.1.11). Catalysed by 6-phosphofructokinase 1: FVEG_04007.
- L-Serine => 5,10-Methylenetetrahydromethanopterin. L-Serine + 5,6,7,8-Tetrahydromethanopterin <=> 5,10-Methylenetetrahydromethanopterin + Glycine + H2O (R09099, EC 2.1.2.1). Catalysed by glycine hydroxymethyltransferase: FVEG_02339, FVEG_02585, FVEG_04963.
- 2-Phospho-D-glycerate <=> 3-Phospho-D-glycerate (R01518, EC 5.4.2.11, 5.4.2.12). Catalysed by 2,3-bisphosphoglycerate-dependent phosphoglycerate mutase: FVEG_05781; 2,3-bisphosphoglycerate-independent phosphoglycerate mutase: FVEG_04687.
- Formate => CO2. Formate + NAD+ <=> H+ + CO2 + NADH (R00519, EC 1.17.1.9). Catalysed by formate dehydrogenase: FVEG_04761.
- Pyruvate => Phosphoenolpyruvate. ATP + Pyruvate + H2O <=> AMP + Phosphoenolpyruvate + Orthophosphate (R00199, EC 2.7.9.2). Catalysed by pyruvate, water dikinase: FVEG_13461.
- Formaldehyde <=> S-(Hydroxymethyl)glutathione. Glutathione + Formaldehyde <=> S-(Hydroxymethyl)glutathione (R06982, EC 4.4.1.22). Catalysed by S-(hydroxymethyl)glutathione synthase: FVEG_11444.
- S-(Hydroxymethyl)glutathione => S-Formylglutathione. S-(Hydroxymethyl)glutathione + NAD+ <=> S-Formylglutathione + NADH + H+ (R06983, EC 1.1.1.284). Catalysed by S-(hydroxymethyl)glutathione dehydrogenase / alcohol dehydrogenase: FVEG_02930.
- S-Formylglutathione => Formate. S-Formylglutathione + H2O <=> Formate + Glutathione (R00527, EC 3.1.2.12). Catalysed by S-formylglutathione hydrolase: FVEG_05434.
- Methanol => Formaldehyde. Methanol + Oxygen <=> Formaldehyde + Hydrogen peroxide (R00608, EC 1.1.3.13). Catalysed by alcohol oxidase: FVEG_08817, FVEG_12768.

[Modules complete in this genome]
- Serine biosynthesis, glycerate-3P => serine (M00020)
- Formaldehyde assimilation, xylulose monophosphate pathway (M00344)
